Glutathione biosynthesis in Pseudomonas abietaniphila

Class: Sulfur metabolism. Proteins placed by automatic annotation (unreviewed entries).

Sub-pathway: glutathione from L-cysteine and L-glutamate
Step 1 of 2: glutamate--cysteine ligase (EC 6.3.2.2). Genes: gshA (SAMN05216605_1207, A0A1G8Q3L1)
  L-cysteine + L-glutamate + ATP = gamma-L-glutamyl-L-cysteine + ADP + phosphate + H(+) [RHEA:13285]
Step 2 of 2: glutathione synthase (EC 6.3.2.3). Genes: gshB (SAMN05216605_104217, A0A1G7ZA90)
  gamma-L-glutamyl-L-cysteine + glycine + ATP = glutathione + ADP + phosphate + H(+) [RHEA:13557]
